Chromatin organisation > chromatin structure > DNA wrapping > histone (H3)
Sorghum bicolor, MapMan bin assignment (PLAZA 5.0)

Identifier: 12.1.1.3
Parent bin: Chromatin organisation > chromatin structure > DNA wrapping

Genes assigned to this bin (11):
LOC8072616, LOC8064241, LOC8073013, LOC8078966, LOC8074004, LOC8055130, LOC8071357, LOC8055645, LOC110436307, LOC8077114, LOC8070857
